Organism: Nannocystis poenicansa FL3, genome GCF_026965555.1 (Myxococcota); 8 of 8 orthologous groups of one pathway present.

- Zwf, Glucose-6-phosphate dehydrogenase (COG0364; EC 1.1.1.49): O0S08_RS47070 (WP_269036099.1, 508 aa)
  D-glucose 6-phosphate + NADP(+) = 6-phospho-D-glucono-1,5-lactone + NADPH + H(+)
- Pgl, 6-phosphogluconolactonase (COG0363; EC 3.1.1.31): O0S08_RS47065 (WP_269036098.1, 227 aa)
  6-phospho-D-glucono-1,5-lactone + H2O = 6-phospho-D-gluconate + H(+)
- Gnd, 6-phosphogluconate dehydrogenase (COG0362; EC 1.1.1.44): O0S08_RS47060 (WP_269036097.1, 482 aa)
  6-phospho-D-gluconate + NADP(+) = D-ribulose 5-phosphate + CO2 + NADPH
- Rpe, Ribulose-5-phosphate 3-epimerase (COG0036; EC 5.1.3.1): O0S08_RS05375 (WP_269037916.1, 245 aa)
  D-ribulose 5-phosphate = D-xylulose 5-phosphate
- RpiA, Ribose 5-phosphate isomerase A (COG0120; EC 5.3.1.6): O0S08_RS17575 (WP_269040319.1, 213 aa)
  aldehydo-D-ribose 5-phosphate = D-ribulose 5-phosphate
- RpiB, Ribose 5-phosphate isomerase B (COG0698; EC 5.3.1.6): O0S08_RS16195 (WP_269040052.1, 146 aa), O0S08_RS22380 (WP_269041244.1, 148 aa)
  aldehydo-D-ribose 5-phosphate = D-ribulose 5-phosphate
- TktA, Transketolase (COG0021; EC 2.2.1.1): O0S08_RS03215 (WP_269037480.1, 672 aa)
  D-sedoheptulose 7-phosphate + D-glyceraldehyde 3-phosphate = aldehydo-D-ribose 5-phosphate + D-xylulose 5-phosphate
- TalB, Transaldolase (COG0176; EC 2.2.1.2): O0S08_RS48125 (WP_269036302.1, 218 aa)
  D-sedoheptulose 7-phosphate + D-glyceraldehyde 3-phosphate = D-erythrose 4-phosphate + beta-D-fructose 6-phosphate

Pathway or system: Pentose phosphate pathway.
